Organism: Sulfurovum indicum. Proteins placed by automatic annotation (unreviewed entries).

Sub-pathway: XMP from IMP
Step 1 of 1: IMP dehydrogenase (EC 1.1.1.205). Genes: guaB (IMZ28_03065, A0A7M1S576)
  IMP + NAD(+) + H2O = XMP + NADH + H(+) [RHEA:11708]

Pathway: XMP biosynthesis via de novo pathway (purine metabolism) in Sulfurovum indicum.
